MAP1LC3A: predicted functional interactions
Reactome functional interaction network. Organism: Homo sapiens.

MAP1LC3A has a predicted functional interaction (classifier score) with AMBRA1 (0.89), ATG101 (0.89), ATG13 (0.92), ATG14 (0.89), ATG16L1 (0.89), ATG2A (0.94), ATG2B (0.91), ATG3 (0.98), ATG4A (0.92), CALCOCO2 (0.91), CLTC (0.90), GABARAP (0.95), GABARAPL1 (0.97), GABARAPL2 (0.94), HSPA8 (0.89), JUN (0.89), MAP1B (0.91), MAP1LC3B (0.99), MAP1LC3B2 (0.89), MAP1LC3C (0.89), MAP1S (0.91), NBR1 (0.91), NIPSNAP1 (0.91), OPTN (0.91), PDCD6IP (0.89), RAB7A (0.89), RB1CC1 (0.94), SIRT1 (0.89), SNCA (0.89), TECPR1 (0.89), TOLLIP (0.89), TP53INP2 (0.94), ULK1 (0.89), VCP (0.89), WDFY3 (0.91), WIPI2 (0.92).